Organism: Christiangramia gaetbulicola. Proteins placed by automatic annotation (unreviewed entries).

Sub-pathway: sn-glycerol 3-phosphate from glycerol
Step 1 of 1: glycerol kinase (EC 2.7.1.30). Genes: glpK (C8P64_1535, A0A2T6AGT2)
  glycerol + ATP = sn-glycerol 3-phosphate + ADP + H(+) [RHEA:21644]

Pathway: glycerol degradation via glycerol kinase pathway (polyol metabolism) in Christiangramia gaetbulicola.
